UDP-alpha-D-glucuronate biosynthesis in Gossypium schwendimanii

Class: Nucleotide-sugar biosynthesis. Proteins placed by automatic annotation (unreviewed entries).

Sub-pathway: UDP-alpha-D-glucuronate from UDP-alpha-D-glucose
Step 1 of 1: UDP-glucose 6-dehydrogenase (EC 1.1.1.22). Genes: Goshw_009159 (A0A7J9KKK7), Goshw_003657 (A0A7J9LLE5), Goshw_005590 (A0A7J9LU87), Goshw_018955 (A0A7J9LYL4), Goshw_026909 (A0A7J9MVY4), Goshw_028957 (A0A7J9NC68)
  UDP-alpha-D-glucose + 2 NAD(+) + H2O = UDP-alpha-D-glucuronate + 2 NADH + 3 H(+) [RHEA:23596]
